2714353.3 (emmamglass/ProbioticsAndWomensHealth): Steroid hormone biosynthesis
Organism: Vescimonas fastidiosa
5 reactions and 2 genes.
The model file names no subsystems; reactions are grouped by the subsystem or pathway that their identifiers have in BiGG, VMH, KEGG or MetaCyc, so a group may be only a fragment of its pathway.
Identifiers like vir:X953_15095 are KEGG genes, often of other species, which seem to stand in for this genome's matching genes.

- Estrone 3-sulfate + H2O → Estrone + Sulfate + H+ in the cytosol. Estrone 3-sulfate sulfohydrolase (EC 3.1.6.1, 3.1.6.2), encoded by vir:X953_15095.
- Cortol + NAD ⇌ Urocortisol + NADH + H+ in the cytosol. Cortol:NAD+ oxidoreductase (EC 1.1.1.53), encoded by play:DNR44_008330.
- Cortolone + NAD ⇌ Urocortisone + NADH + H+ in the cytosol. Cortolone:NAD+ oxidoreductase (EC 1.1.1.53), encoded by play:DNR44_008330.
- 3alpha,20alpha,21-Trihydroxy-5beta-pregnane-11-one + NAD ⇌ 5beta-Pregnane-3alpha,21-diol-11,20-dione + NADH + H+ in the cytosol. 3Alpha,20Alpha,21-Trihydroxy-5Beta-Pregnane-11-One:Nad+ Oxidoreductase (EC 1.1.1.53), encoded by play:DNR44_008330.
- Diol + NAD ⇌ 3alpha-Hydroxy-5beta-pregnane-20-one + NADH + H+ in the cytosol. Pregnanediol:NAD+ oxidoreductase (EC 1.1.1.53), encoded by play:DNR44_008330.